Organism: Drosophila melanogaster

Ligands in cell-cell communication lists:
1. Galphai (G protein alpha i subunit): listed by FlyPhoneDB2; other; moderate rank; prediction

Receptor: Rh7